L-threonine degradation via oxydo-reductase pathway in Larkinella punicea

Class: Amino-acid degradation. Proteins placed by automatic annotation (unreviewed entries).

Sub-pathway: glycine from L-threonine
Step 2 of 2: glycine C-acetyltransferase (EC 2.3.1.29). Genes: kbl (DUE52_17640, A0A368JLR0)
  glycine + acetyl-CoA = (2S)-2-amino-3-oxobutanoate + CoA [RHEA:20736]
